D-ribose degradation in Streptomyces regalis

Class: Carbohydrate metabolism. Proteins placed by automatic annotation (unreviewed entries).

Sub-pathway: D-ribose 5-phosphate from beta-D-ribopyranose
Step 1 of 2: D-ribose pyranase (EC 5.4.99.62). Genes: rbsD (ADL12_34000, A0A117MMR0)
  beta-D-ribopyranose = beta-D-ribofuranose [RHEA:25432]
Step 2 of 2: ribokinase (EC 2.7.1.15). Genes: rbsK (ADL12_35290, A0A101JED2), rbsK (ADL12_33995, A0A117MMR9)
  D-ribose + ATP = D-ribose 5-phosphate + ADP + H(+) [RHEA:13697]
